Clusters of the STRING functional association network
Organism: Zunongwangia profunda SM-A87
Each line gives the genes, then the name.

ZPR_RS03965, ZPR_RS13380, pgmB, ZPR_RS13390, ZPR_RS13395 -> HAD hydrolase, subfamily IA, and Transcriptional regulator LacI/GalR-like, sensor domain
glgB, ZPR_RS07415, ZPR_RS14070, ZPR_RS18200, ZPR_RS21400 -> Glycogen metabolic process
treF, ZPR_RS11680, ZPR_2460, ZPR_2461, otsB -> Trehalose metabolic process, and GH15-like domain
ZPR_RS02120, ZPR_RS02125, ZPR_RS02130, ZPR_RS02135, ZPR_RS02140, ZPR_RS02145, ZPR_RS22395, ZPR_RS02555, ZPR_RS02560, ZPR_RS02565, ZPR_RS02570, ZPR_RS12330, ZPR_RS12335, ZPR_RS12340, ZPR_RS13850, ZPR_2923, ZPR_RS13855 -> Mixed, incl. Lipid/polyisoprenoid-binding, YceI-like superfamily, and Extracellular space
ZPR_RS02120, ZPR_RS02125, ZPR_RS02130, ZPR_RS02135, ZPR_RS02140 -> Mixed, incl. Mannoside phosphorylase, and Sugar/inositol transporter
ZPR_RS22395, ZPR_RS02555, ZPR_RS02560, ZPR_RS02565, ZPR_RS02570 -> Lipid/polyisoprenoid-binding, YceI-like superfamily, and HAMP domain
ZPR_RS04330, ZPR_RS04335, ZPR_RS04380, ZPR_RS04810, ZPR_1007, ZPR_RS04815, ZPR_RS04820, ZPR_RS04825, ZPR_RS04830, ZPR_RS04835, ZPR_RS04840, ZPR_RS04845, ZPR_RS04885, ZPR_RS06630, ZPR_RS07310, ZPR_RS07315, ZPR_RS10210, ZPR_RS11830, ZPR_RS11850, ZPR_RS11855, ZPR_RS11860, ZPR_RS11865, ZPR_RS11870, ZPR_RS11875, ZPR_RS11880, ZPR_2501, galE, galK, ZPR_RS13455, ZPR_RS13465, ZPR_RS14330, ZPR_RS16465, ZPR_RS16470, ZPR_RS16475, ZPR_RS16570, ZPR_RS16980, ZPR_RS19700, ZPR_RS19705, ZPR_RS19710, ZPR_RS19715, ZPR_RS19980, ZPR_RS20510, ZPR_RS20615, fucP, ZPR_RS20625, ZPR_RS20630, ZPR_RS20635, ZPR_RS20640, ZPR_RS20645, ZPR_RS20650, ZPR_RS20655, ZPR_RS20660, ZPR_RS20665, ZPR_RS20670, ZPR_RS20715, ZPR_RS20720 -> Mixed, incl. Galactose metabolism, and Other glycan degradation
ZPR_RS04380, ZPR_RS04815, ZPR_RS06630, ZPR_RS07310, ZPR_RS10210, ZPR_RS11830, ZPR_RS11850, ZPR_RS11855, ZPR_RS11860, ZPR_RS11865, ZPR_RS11870, ZPR_RS11875, ZPR_RS11880, ZPR_2501, galE, galK, ZPR_RS13455, ZPR_RS13465, ZPR_RS14330, ZPR_RS16570, ZPR_RS16980, ZPR_RS19705, ZPR_RS19980, ZPR_RS20510, ZPR_RS20715, ZPR_RS20720 -> Galactose metabolism, and mannose-6-phosphate isomerase activity
ZPR_RS04380, ZPR_RS04815, ZPR_RS06630, ZPR_RS07310, ZPR_RS10210, ZPR_RS11830, ZPR_RS11850, ZPR_RS13465, ZPR_RS16570, ZPR_RS16980, ZPR_RS19705, ZPR_RS19980, ZPR_RS20510, ZPR_RS20715, ZPR_RS20720 -> Galactose metabolism
ZPR_RS06630, ZPR_RS07310, ZPR_RS11830, ZPR_RS16570, ZPR_RS19705 -> Glycoside hydrolase, family 2
ZPR_RS10210, ZPR_RS11850, ZPR_RS13465, ZPR_RS16980, ZPR_RS19980, ZPR_RS20715, ZPR_RS20720 -> ROK family, and Aldose 1-epimerase
ZPR_RS11855, ZPR_RS11860, ZPR_RS11865, ZPR_RS11870, ZPR_RS11880 -> Mixed, incl. Exo-beta-D-glucosaminidase, Ig-fold domain, and DegT/DnrJ/EryC1/StrS aminotransferase
ZPR_RS04330, ZPR_RS04335, ZPR_RS04810, ZPR_1007, ZPR_RS04820, ZPR_RS04825, ZPR_RS04830, ZPR_RS04835, ZPR_RS04840, ZPR_RS04845, ZPR_RS04885, ZPR_RS07315, ZPR_RS19700, ZPR_RS19710, ZPR_RS19715, ZPR_RS20615, fucP, ZPR_RS20625, ZPR_RS20630, ZPR_RS20635, ZPR_RS20640, ZPR_RS20645, ZPR_RS20650, ZPR_RS20655, ZPR_RS20660, ZPR_RS20665, ZPR_RS20670 -> Mixed, incl. Alpha-L-fucosidase, and Alpha-L-fucosidase
ZPR_RS04330, ZPR_RS04335, ZPR_RS04810, ZPR_RS04885, ZPR_RS07315, ZPR_RS19700, ZPR_RS19710, ZPR_RS19715, ZPR_RS20615, fucP, ZPR_RS20625, ZPR_RS20630, ZPR_RS20635, ZPR_RS20640, ZPR_RS20645, ZPR_RS20650, ZPR_RS20655, ZPR_RS20660, ZPR_RS20665, ZPR_RS20670 -> Mixed, incl. Alpha-L-fucosidase, and Alpha-L-fucosidase
ZPR_RS20615, fucP, ZPR_RS20625, ZPR_RS20630, ZPR_RS20635, ZPR_RS20645, ZPR_RS20650, ZPR_RS20655, ZPR_RS20665, ZPR_RS20670 -> Mixed, incl. Phenol-containing compound catabolic process, and Short chain dehydrogenase
ZPR_RS20615, fucP, ZPR_RS20625, ZPR_RS20630, ZPR_RS20635 -> Mixed, incl. Aspartate family amino acid catabolic process, and Phenol-containing compound catabolic process
ZPR_RS04810, ZPR_RS04885, ZPR_RS19710, ZPR_RS19715, ZPR_RS20640, ZPR_RS20660 -> Alpha-L-fucosidase, and Alpha-L-fucosidase
ZPR_1007, ZPR_RS04820, ZPR_RS04825, ZPR_RS04830, ZPR_RS04835, ZPR_RS04840, ZPR_RS04845 -> Mixed, incl. Heparan-alpha-glucosaminide N-acetyltransferase, catalytic domain, and Transcription regulator HTH, GntR
ZPR_RS01685, ZPR_RS01705, ZPR_RS01710, ZPR_RS01715, ZPR_RS01720, ZPR_RS01725, ZPR_RS11925, ZPR_RS16420, ZPR_RS23060, ZPR_RS16435, ZPR_RS16440, ZPR_RS16445, ZPR_RS16450, ZPR_RS16455, ZPR_RS16460, ZPR_RS19725, ZPR_RS19740, ZPR_RS19750, ZPR_RS19755, ZPR_RS19760, ZPR_RS19765, ZPR_RS19770, ZPR_RS19775 -> Mixed, incl. Glycosyl hydrolase family 26, and beta-1,4-mannooligosaccharide phosphorylase
ZPR_RS01685, ZPR_RS01705, ZPR_RS01710, ZPR_RS01715, ZPR_RS01720, ZPR_RS01725, ZPR_RS16420, ZPR_RS23060, ZPR_RS16435, ZPR_RS16440, ZPR_RS16445, ZPR_RS16450, ZPR_RS16455, ZPR_RS16460 -> Mixed, incl. Glycosyl hydrolase family 26, and Cellobiose 2-epimerase
ZPR_RS23060, ZPR_RS16440, ZPR_RS16445, ZPR_RS16450, ZPR_RS16455 -> Mixed, incl. Cellobiose 2-epimerase, and 4-O-beta-D-mannosyl-D-glucose phosphorylase
ZPR_RS01705, ZPR_RS01710, ZPR_RS01715, ZPR_RS01720, ZPR_RS01725 -> Glycosyl hydrolase family 26, and Cellobiose 2-epimerase
ZPR_RS19755, ZPR_RS19760, ZPR_RS19765, ZPR_RS19770, ZPR_RS19775 -> Mixed, incl. beta-1,4-mannooligosaccharide phosphorylase, and Alpha-1,2-mannosidase, putative
ZPR_RS01585, ZPR_RS05465, ZPR_RS22475, ZPR_RS22480, ZPR_RS12985, ZPR_RS15425, ZPR_3255, ZPR_RS15430, ZPR_RS17955, ZPR_RS17960, ZPR_RS17965, ZPR_RS17970, ZPR_RS17975, ZPR_RS17990, ZPR_RS18640, ZPR_RS19745, ZPR_RS20390, ZPR_RS20395, ZPR_RS20400, ZPR_RS20405, ZPR_RS20410, ZPR_RS22245, ZPR_RS22250, ZPR_RS22255, ZPR_RS22265, ZPR_RS22290, ZPR_RS22295, ZPR_RS22300, ZPR_RS22305, ZPR_RS22310, ZPR_RS22315, murQ, ZPR_RS23550 -> Mixed, incl. beta-N-acetylhexosaminidase activity, and Cell death
ZPR_RS05465, ZPR_RS22475, ZPR_RS22480, ZPR_RS12985, ZPR_RS15425, ZPR_3255, ZPR_RS15430, ZPR_RS17955, ZPR_RS17960, ZPR_RS17965, ZPR_RS17970, ZPR_RS17975, ZPR_RS17990, ZPR_RS18640, ZPR_RS19745, ZPR_RS20405, ZPR_RS22245, ZPR_RS22250, ZPR_RS22255, ZPR_RS22265, ZPR_RS22290, ZPR_RS22295, ZPR_RS22300, ZPR_RS22305, ZPR_RS22310, ZPR_RS22315, murQ, ZPR_RS23550 -> Mixed, incl. beta-N-acetylhexosaminidase activity, and N-acetylmuramoyl-L-alanine amidase domain
ZPR_RS17955, ZPR_RS17960, ZPR_RS17965, ZPR_RS17970, ZPR_RS17975, ZPR_RS17990, ZPR_RS22250, ZPR_RS22255, ZPR_RS22265, ZPR_RS22290, ZPR_RS22295, ZPR_RS22300, ZPR_RS22305, ZPR_RS22310, ZPR_RS22315 -> Mixed, incl. N-acetylmuramoyl-L-alanine amidase domain, and Susd and RagB outer membrane lipoprotein
ZPR_RS22290, ZPR_RS22295, ZPR_RS22300, ZPR_RS22305, ZPR_RS22310, ZPR_RS22315 -> Mixed, incl. Bacterial SH3 domain homologues, and Domain of unknown function (DUF4397)
ZPR_RS17955, ZPR_RS17960, ZPR_RS17965, ZPR_RS17970, ZPR_RS17975 -> N-acetylmuramoyl-L-alanine amidase domain, and Carboxypeptidase
ZPR_RS05465, ZPR_RS22475, ZPR_RS22480, ZPR_RS12985, ZPR_RS18640, ZPR_RS19745, ZPR_RS20405, ZPR_RS22245, murQ, ZPR_RS23550 -> Mixed, incl. Beta-hexosaminidase, and Glycoside hydrolase family 18, catalytic domain
ZPR_RS05465, ZPR_RS12985, ZPR_RS18640, ZPR_RS22245, murQ -> Mixed, incl. Peptidoglycan turnover, and Amino sugar catabolic process
ZPR_RS22475, ZPR_RS22480, ZPR_RS19745, ZPR_RS20405, ZPR_RS23550 -> Beta-hexosaminidase, and Glycoside hydrolase family 18, catalytic domain
ZPR_RS01585, ZPR_RS20390, ZPR_RS20395, ZPR_RS20400, ZPR_RS20410 -> Cell death, and Oxidoreductase activity, acting on paired donors, with incorporation or reduction of molecular oxygen, NAD(P)H as one donor, and incorporation of one atom of oxygen
ZPR_RS23910, ZPR_RS01440, ZPR_RS02935, ZPR_RS03795, ZPR_RS06545, ZPR_RS06550, ZPR_RS06560, ZPR_RS06730, ZPR_RS06735, ZPR_RS06740, ZPR_RS08990, ZPR_RS09955, ZPR_RS09960, ZPR_RS12965, ZPR_RS13525, ZPR_RS22580, ZPR_RS14835, ZPR_RS15505, ZPR_RS18395, ZPR_RS23485, ZPR_RS18795 -> Mostly uncharacterized, incl. YadA head domain repeat (2 copies), and Helix-turn-helix domain
ZPR_RS23910, ZPR_RS01440, ZPR_RS02935, ZPR_RS03795, ZPR_RS06730, ZPR_RS06735, ZPR_RS06740, ZPR_RS08990, ZPR_RS09955, ZPR_RS09960, ZPR_RS12965, ZPR_RS13525, ZPR_RS22580, ZPR_RS14835, ZPR_RS15505, ZPR_RS18795 -> Mixed, incl. YadA head domain repeat (2 copies), and Helix-turn-helix domain
ZPR_RS02935, ZPR_RS03795, ZPR_RS08990, ZPR_RS09955, ZPR_RS09960, ZPR_RS15505 -> Mixed, incl. YadA head domain repeat (2 copies), and Thioredoxin-like
ZPR_RS23910, ZPR_RS01440, ZPR_RS06730, ZPR_RS06735, ZPR_RS06740, ZPR_RS14835, ZPR_RS18795 -> Mixed, incl. Helix-turn-helix domain, and Protein import
ZPR_RS00610, tadA, nth, ZPR_RS12075, ung, ZPR_RS21455 -> DNA-(apurinic or apyrimidinic site) endonuclease activity, and Adenosine to inosine editing
ZPR_RS06545, ZPR_RS06550, ZPR_RS06560, ZPR_RS18395, ZPR_RS23485 -> Mixed, incl. Leucine-rich repeat domain superfamily, and Outer membrane protein/outer membrane enzyme PagP, beta-barrel
ZPR_RS00660, thiS, thiC, ZPR_RS00680, thiE, thiG, thiH, thiL, ZPR_RS04340, ZPR_0903, ZPR_RS04850, ZPR_RS04855, ZPR_RS05640, ZPR_RS07340, ZPR_RS07345, ZPR_RS07350, ZPR_RS07355, ZPR_RS07365, ZPR_RS08015, ZPR_1962, ZPR_RS09305, ZPR_RS09310, ZPR_RS09315, ZPR_RS09320, ZPR_RS09325, tenA, thiD, thiE-2, thiM, ZPR_RS09500, folE, ZPR_RS12450, ZPR_RS12455, ZPR_RS15120, rsgA, folE-2, queE -> Mixed, incl. Thiamine metabolism, and Folate biosynthesis
ZPR_RS00660, thiS, thiC, ZPR_RS00680, thiE, thiG, thiH, thiL, ZPR_RS05640, ZPR_RS08015, ZPR_RS09315, ZPR_RS09320, tenA, thiD, thiE-2, thiM, ZPR_RS09500, folE, ZPR_RS15120, rsgA, folE-2, queE -> Thiamine metabolism, and Queuosine biosynthesis
